Alternate Carbon Metabolism in Lentzea kentuckyensis NRRL B 24416
Subsystem of EMBL GEMs Lentzea kentuckyensis NRRL B 24416, a genome-scale metabolic model of Lentzea kentuckyensis NRRL B 24416. It holds 103 reactions and 124 genes.
The model file names no subsystems; reactions are grouped by the subsystem or pathway that their identifiers have in BiGG, VMH, KEGG or MetaCyc, so a group may be only a fragment of its pathway.

1. 2-dehydro-D-gluconate reductase (NADH) (2DGLCNRx)
   H+ + NADH + 2-Dehydro-D-gluconate => D-Gluconate + NAD+  (cytosol)
   Genes: WP_086665410.1

2. 5-dehydro-D-gluconate reductase (5DGLCNR), EC 1.1.1.69
   5-Dehydro-D-gluconate + H+ + NADPH <=> D-Gluconate + NADP+  (cytosol)
   Genes: WP_086665409.1

3. Gluconokinase (GNK), EC 2.7.1.12
   ATP + D-Gluconate => 6-Phospho-D-gluconate + ADP + H+  (cytosol)
   Genes: WP_086662471.1 or WP_086668197.1

4. 2-dehydro-D-gluconate reductase (NADPH) (2DGLCNRy), EC 1.1.1.215
   H+ + NADPH + 2-Dehydro-D-gluconate => D-Gluconate + NADP+  (cytosol)
   Genes: WP_086665410.1

5. 2hh24dd hydratase (2HH24DDH1)
   H2O + 2-Hydroxyhepta-2-4-dienedioate => 2,4-Dihydroxyhept-2-enedioate  (cytosol)
   Genes: WP_086666464.1 or WP_086668585.1

6. 2,4-dihydroxyhept-2-ene-1,7-dioic acid aldolase (DHEDAA), EC 4.1.2.52
   2,4-Dihydroxyhept-2-enedioate => Pyruvate + Succinic semialdehyde  (cytosol)

7. Methylisocitrate lyase (MCITL2), EC 4.1.3.30
   Methylisocitrate <=> Pyruvate + Succinate  (cytosol)
   Genes: WP_086660663.1 or WP_086661888.1 or WP_086665426.1

8. 3-hydroxycinnamate hydroxylase (3HCINNMH), EC 1.14.13.127
   3-hydroxycinnamic acid + H+ + NADH + O2 => 2,3-dihydroxicinnamic acid + H2O + NAD+  (cytosol)
   Genes: WP_086663147.1 or WP_086665610.1 or WP_086666108.1 or WP_086668126.1

9. 2,3-dihydroxycinnamate 1,2-dioxygenase (DHCINDO), EC 1.13.11.16
   2,3-dihydroxicinnamic acid + O2 => H+ + 2-hydroxy-6-ketononatrienedioate  (cytosol)
   Genes: WP_086666338.1

10. 2-hydroxy-6-ketononotrienedioate hydrolase (HKNTDH), EC 3.7.1.14
   H2O + 2-hydroxy-6-ketononatrienedioate => Fumarate + H+ + 2-Oxopent-4-enoate  (cytosol)
   Genes: WP_086668581.1

11. 2-oxopent-4-enoate hydratase (OP4ENH), EC 4.2.1.80
   H2O + 2-Oxopent-4-enoate => 4-Hydroxy-2-oxopentanoate  (cytosol)
   Genes: WP_086668585.1

12. 4-hydroxy-2-oxopentanoate aldolase (HOPNTAL), EC 4.1.3.39
   4-Hydroxy-2-oxopentanoate => Acetaldehyde + Pyruvate  (cytosol)
   Genes: WP_086668583.1

13. Aldehyde dehydrogenase (acetaldehyde, NAD) (ALDD2x), EC 1.2.1.5
   Acetaldehyde + H2O + NAD+ => Acetate + 2 H+ + NADH  (cytosol)
   Genes: WP_086660947.1 or WP_086665275.1 or WP_086665344.1 or WP_086667855.1

14. Aldehyde dehydrogenase (acetaldehyde, NADP) (ALDD2y), EC 1.2.1.5
   Acetaldehyde + H2O + NADP+ => Acetate + 2 H+ + NADPH  (cytosol)
   Genes: WP_086665275.1

15. 3-(3-hydroxy-phenyl)propionate hydroxylase (3HPPPNH), EC 1.14.13.127
   3-(3-hydroxy-phenyl)propionate + H+ + NADH + O2 => 3-(2,3-Dihydroxyphenyl)propanoate + H2O + NAD+  (cytosol)
   Genes: WP_086663147.1 or WP_086665610.1 or WP_086666108.1 or WP_086668126.1

16. 2,3-dihydroxypheylpropionate 1,2-dioxygenase (HPPPNDO), EC 1.13.11.16
   3-(2,3-Dihydroxyphenyl)propanoate + O2 => H+ + 2-Hydroxy-6-oxonona-2,4-diene-1,9-dioate  (cytosol)
   Genes: WP_086666338.1

17. 2-hydroxy-6-ketonona-2,4-dienedioic acid hydrolase (HKNDDH), EC 3.7.1.14
   H2O + 2-Hydroxy-6-oxonona-2,4-diene-1,9-dioate => H+ + 2-Oxopent-4-enoate + Succinate  (cytosol)
   Genes: WP_086668581.1

18. Arbutin 6-phosphate glucohydrolase (AB6PGH), EC 3.2.1.86
   Arbutin 6-phosphate + H2O => D-Glucose 6-phosphate + Hydroquinone  (cytosol)
   Genes: WP_086662532.1 or WP_086666112.1 or WP_086668063.1

19. Phosphoglucomutase (PGMT), EC 5.4.2.5
   D-Glucose 1-phosphate <=> D-Glucose 6-phosphate  (cytosol)
   Genes: WP_086669246.1

20. Alpha,alpha-trehalose-phosphate synthase (UDP-forming) (TRE6PS), EC 2.4.1.15
   D-Glucose 6-phosphate + UDPglucose => H+ + Alpha,alpha'-Trehalose 6-phosphate + UDP  (cytosol)
   Genes: WP_086662522.1

21. Trehalose-phosphatase (TRE6PP), EC 3.1.3.12
   H2O + Alpha,alpha'-Trehalose 6-phosphate => Phosphate + Trehalose  (cytosol)
   Genes: WP_086662521.1 and WP_086663237.1

22. Maltose trehalose isomerase (MTI), EC 5.4.99.16
   Trehalose <=> Maltose  (cytosol)
   Genes: WP_086663824.1 or WP_086666163.1

23. Amylomaltase (maltotriose) (AMALT1), EC 2.4.1.25
   Maltose + Maltotriose => D-Glucose + Maltotetraose  (cytosol)
   Genes: WP_086668715.1

24. Xylose isomerase (XYLI2), EC 5.3.1.5
   D-Glucose <=> D-Fructose  (cytosol)
   Genes: WP_086662119.1

25. Hexokinase (D-fructose:ATP) (HEX7), EC 2.7.1.4
   ATP + D-Fructose => ADP + D-Fructose 6-phosphate + H+  (cytosol)
   Genes: WP_086661330.1 or WP_086666283.1

26. Mannose-6-phosphate isomerase (MAN6PI), EC 5.3.1.8
   D-Mannose 6-phosphate <=> D-Fructose 6-phosphate  (cytosol)
   Genes: WP_086660851.1 or WP_086663785.1

27. Amylomaltase (maltotetraose) (AMALT2), EC 2.4.1.25
   Maltose + Maltotetraose => D-Glucose + Maltopentaose  (cytosol)
   Genes: WP_086668715.1

28. Amylomaltase (maltopentaose) (AMALT3), EC 2.4.1.25
   Maltose + Maltopentaose => D-Glucose + Maltohexaose  (cytosol)
   Genes: WP_086668715.1

29. Amylomaltase (maltohexaose) (AMALT4), EC 2.4.1.25
   Maltose + Maltohexaose => D-Glucose + Maltoheptaose  (cytosol)
   Genes: WP_086668715.1

30. Maltodextrin glucosidase (maltoheptaose) (MLTG5), EC 3.2.1.20
   H2O + Maltoheptaose => D-Glucose + Maltohexaose  (cytosol)
   Genes: WP_086666123.1

31. Maltodextrin glucosidase (maltohexaose) (MLTG4), EC 3.2.1.20
   H2O + Maltohexaose => D-Glucose + Maltopentaose  (cytosol)
   Genes: WP_086666123.1

32. Maltodextrin glucosidase (maltopentaose) (MLTG3), EC 3.2.1.74
   H2O + Maltopentaose => D-Glucose + Maltotetraose  (cytosol)
   Genes: WP_086666123.1

33. Maltodextrin glucosidase (maltotetraose) (MLTG2)
   H2O + Maltotetraose => D-Glucose + Maltotriose  (cytosol)
   Genes: WP_086666123.1

34. Maltodextrin glucosidase (maltotriose) (MLTG1), EC 3.2.1.20
   H2O + Maltotriose => D-Glucose + Maltose  (cytosol)
   Genes: WP_086666123.1

35. N-acetylmuramate 6-phosphate hydrolase (ACM6PH), EC 4.2.1.126
   N-acetylmuramate 6-phosphate + H2O => N-Acetyl-D-glucosamine 6-phosphate + D-Lactate  (cytosol)
   Genes: WP_086663153.1

36. N-acetylglucosamine-6-phosphate deacetylase (AGDC), EC 3.5.1.25
   N-Acetyl-D-glucosamine 6-phosphate + H2O => Acetate + D-Glucosamine 6-phosphate  (cytosol)
   Genes: WP_086661331.1 or WP_086666286.1

37. N-acetylmannosamine 6-phosphate epimerase (AMANAPEr), EC 5.1.3.9
   N-Acetyl-D-mannosamine 6-phosphate <=> N-Acetyl-D-glucosamine 6-phosphate  (cytosol)

38. Adenosine hydrolase (ADNUC), EC 3.2.2.8
   Adenosine + H2O => Adenine + D-Ribose  (cytosol)
   Genes: WP_086660653.1

39. Ribokinase (RBK), EC 2.7.1.15
   ATP + D-Ribose => ADP + H+ + Alpha-D-Ribose 5-phosphate  (cytosol)
   Genes: WP_086661338.1 or WP_086665932.1

40. Alcohol dehydrogenase (methanol) (ALCD1), EC 1.1.1.244
   Methanol + NAD+ <=> Formaldehyde + H+ + NADH  (cytosol)

41. Alcohol dehydrogenase (glycerol) (ALCD19), EC 1.1.1.72
   D-Glyceraldehyde + H+ + NADH <=> Glycerol + NAD+  (cytosol)
   Genes: WP_086662381.1 or WP_086667871.1

42. Glycerol kinase (GLYK), EC 2.7.1.30
   ATP + Glycerol => ADP + Glycerol 3-phosphate + H+  (cytosol)
   Genes: WP_086660920.1 or WP_086667007.1 or WP_086669065.1

43. Alcohol dehydrogenase (butanol) (ALCD4), EC 1.1.1, 1.1.1.-
   NAD+ + Butanol <=> Butanal + H+ + NADH  (cytosol)
   Genes: WP_086662381.1

44. Aldehyde dehydrogenase (butanal, NAD) (ALDD4)
   Butanal + H2O + NAD+ => Butyrate (n-C4:0) + 2 H+ + NADH  (cytosol)
   Genes: WP_086660947.1

45. Aldehyde dehydrogenase (phenylacetaldehyde, NAD) (ALDD19xr), EC 1.2.1.5
   H2O + NAD+ + Phenylacetaldehyde <=> 2 H+ + NADH + Phenylacetic acid  (cytosol)
   Genes: WP_086667778.1

46. Phenylacetate-CoA ligase (PACCOAL), EC 6.2.1.30
   ATP + CoA + Phenylacetic acid => AMP + Phenylacetyl-CoA + Diphosphate  (cytosol)
   Genes: WP_086661927.1 or WP_086668149.1

47. Ring 1,2-phenylacetyl-CoA epoxidase (NADPH) (PACCOAE)
   H+ + NADPH + O2 + Phenylacetyl-CoA => H2O + NADP+ + Ring 1,2-epoxyphenylacetyl-CoA  (cytosol)
   Genes: WP_086666361.1 and WP_086666362.1 and WP_086666363.1 and WP_086666364.1 and WP_086666449.1

48. Ring 1,2-epoxyphenylacetyl-CoA isomerase (oxepin-CoA forming) (REPHACCOAI)
   Ring 1,2-epoxyphenylacetyl-CoA <=> 2-oxepin-2(3H)-ylideneacetyl-CoA  (cytosol)
   Genes: WP_086662747.1

49. Oxepin-CoA hydrolase/ 3-oxo-5,6-dehydrosuberyl-CoA semialdehyde dehydrogenase (NADP+) (OXCOAHDH)
   2-oxepin-2(3H)-ylideneacetyl-CoA + 2 H2O + NADP+ => 3-oxo-5,6-dehydrosuberyl-CoA + 2 H+ + NADPH  (cytosol)
   Genes: WP_086666322.1

50. 3-oxo-5,6-dehydrosuberyl-CoA thiolase (OXDHCOAT), EC 2.3.1.223
   3-oxo-5,6-dehydrosuberyl-CoA + CoA => 2,3-dehydroadipyl-CoA + Acetyl-CoA  (cytosol)
   Genes: WP_086662747.1 and WP_086663355.1

51. 2,3-dehydroadipyl-CoA hydratase (DHACOAH), EC 4.2.1.17
   2,3-dehydroadipyl-CoA + H2O <=> (3S)-3-Hydroxyadipyl-CoA  (cytosol)
   Genes: WP_086662242.1 or WP_086667848.1

52. 3-hydroxyadipyl-CoA dehydrogenase (NAD+) (HADPCOADH3), EC 1.1.1.35
   (3S)-3-Hydroxyadipyl-CoA + NAD+ <=> H+ + NADH + 3-Oxoadipyl-CoA  (cytosol)
   Genes: WP_086663810.1

53. Aldehyde dehydrogenase (propanal, NADP) (ALDD3y)
   H2O + NADP+ + Propanal => 2 H+ + NADPH + Propionate (n-C3:0)  (cytosol)
   Genes: WP_086665275.1

54. Acetate-CoA ligase (ADP-forming) (ACCOAL), EC 6.2.1.13
   ATP + CoA + Propionate (n-C3:0) => ADP + Phosphate + Propanoyl-CoA  (cytosol)
   Genes: WP_086663330.1

55. 2-methylcitrate synthase (MCITS), EC 2.3.3.5
   H2O + Oxaloacetate + Propanoyl-CoA => 2-Methylcitrate + CoA + H+  (cytosol)

56. Phosphate acetyltransferase (PTA2), EC 2.3.1.8
   Phosphate + Propanoyl-CoA => CoA + Propanoyl phosphate  (cytosol)

57. Propionate kinase (PPAKr), EC 2.7.2.15
   ADP + Propanoyl phosphate <=> ATP + Propionate (n-C3:0)  (cytosol)
   Genes: WP_086664231.1

58. Allantoate amidohydrolase (ALLTAMH), EC 3.5.3.9
   Allantoate + 2 H+ + 2 H2O => CO2 + 2 Ammonium + (-)-Ureidoglycolate  (cytosol)
   Genes: WP_086668410.1

59. N-acetyl-D-mannosamine kinase (AMANK), EC 2.7.1.60
   N-Acetyl-D-mannosamine + ATP => N-Acetyl-D-mannosamine 6-phosphate + ADP + H+  (cytosol)
   Genes: WP_086669134.1

60. L-arabinose isomerase (ARAI), EC 5.3.1.4
   L-Arabinose <=> L-Ribulose  (cytosol)
   Genes: WP_086664749.1

61. L-ribulokinase (L-ribulose) (RBK_L1), EC 2.7.1.16
   ATP + L-Ribulose => ADP + H+ + L-Ribulose 5-phosphate  (cytosol)
   Genes: WP_086664751.1

62. L-ribulose-phosphate 4-epimerase (RBP4E), EC 5.1.3.4
   L-Ribulose 5-phosphate <=> D-Xylulose 5-phosphate  (cytosol)
   Genes: WP_086664750.1

63. Arginine deiminase (ARGDr), EC 3.5.3.6
   L-Arginine + H2O => L-Citrulline + Ammonium  (cytosol)
   Genes: WP_086663043.1 or WP_086664194.1 or WP_086666389.1

64. 6-phospho-beta-glucosidase (BGLA1)
   H2O + 6pgg c => D-Glucose 6-phosphate + D-Glucose  (cytosol)
   Genes: WP_086662532.1

65. 3,5-cyclic-nucleotide phosphodiesterase (CDGUNPD)
   H2O + Cyclic diguanosine monophosphate => H+ + 5-Phosphoguanylyl(3->5)guanosine  (cytosol)
   Genes: WP_086664047.1 or WP_086665598.1 or WP_086665960.1 or WP_086666421.1 or WP_086666827.1 or WP_086667597.1 or WP_086668467.1

66. Cytidine hydrolase (CYTDH), EC 3.2.2.8
   Cytidine + H2O => Cytosine + D-Ribose  (cytosol)
   Genes: WP_086660653.1 or WP_086665372.1

67. Deoxyribokinase (DRBK), EC 2.7.1.15
   ATP + Deoxyribose => 2-Deoxy-D-ribose 5-phosphate + ADP + H+  (cytosol)
   Genes: WP_086665932.1

68. Deoxyribose-phosphate aldolase (DRPA), EC 4.1.2.4
   2-Deoxy-D-ribose 5-phosphate => Acetaldehyde + Glyceraldehyde 3-phosphate  (cytosol)
   Genes: WP_086660946.1

69. D(-)-tartrate dehydratase (DTARTD), EC 4.2.1.81
   D-tartrate => H2O + Oxaloacetate  (cytosol)
   Genes: WP_086667482.1

70. Formyl-CoA Transferase (FORCT), EC 2.8.3.16
   Formyl-CoA + Oxalate <=> Formate + Oxalyl-CoA  (cytosol)
   Genes: WP_086666054.1

71. Fructose-1-phosphate kinase (FRUK), EC 2.7.1.56
   ATP + D-Fructose 1-phosphate => ADP + D-Fructose 1,6-bisphosphate + H+  (cytosol)
   Genes: WP_086661151.1

72. A-galactosidase (melibiose) (GALS3), EC 3.2.1.22
   H2O + Melibiose => D-Galactose + D-Glucose  (cytosol)
   Genes: WP_086663979.1 or WP_086666123.1

73. Galactokinase (GALKr), EC 2.7.1.6
   ATP + D-Galactose <=> ADP + Alpha-D-Galactose 1-phosphate + H+  (cytosol)
   Genes: WP_086666744.1 or WP_086669094.1

74. Hydroxypyruvate isomerase (HPYRI), EC 5.3.1.22
   Hydroxypyruvate <=> 2-Hydroxy-3-oxopropanoate  (cytosol)
   Genes: WP_086663401.1

75. Tartronate semialdehyde reductase (TRSARr), EC 1.1.1.60
   2-Hydroxy-3-oxopropanoate + H+ + NADH <=> (R)-Glycerate + NAD+  (cytosol)
   Genes: WP_086663400.1

76. Hydroxypyruvate reductase (NADH) (HPYRRx), EC 1.1.1.81
   H+ + Hydroxypyruvate + NADH => (R)-Glycerate + NAD+  (cytosol)
   Genes: WP_086665410.1 or WP_086666209.1

77. Hydroxypyruvate reductase (NADPH) (HPYRRy), EC 1.1.1.81
   H+ + Hydroxypyruvate + NADPH => (R)-Glycerate + NADP+  (cytosol)
   Genes: WP_086665410.1

78. L-idonate 5-dehydrogenase (IDOND), EC 1.1.1.366
   5-Dehydro-D-gluconate + H+ + NADH <=> L-Idonate + NAD+  (cytosol)
   Genes: WP_086665425.1

79. L-indonate 5-dehydrogenase (NADP) (IDOND2), EC 1.1.1.264
   5-Dehydro-D-gluconate + H+ + NADPH => L-Idonate + NADP+  (cytosol)
   Genes: WP_086665425.1

80. Ketoinositol reductase (INOSR)
   Myo-Inositol + NADP+ <=> H+ + NADPH + 2-Inosose  (cytosol)
   Genes: WP_086662645.1 or WP_086665548.1

81. B-galactosidase (LACZ), EC 3.2.1.23
   H2O + Lactose => D-Galactose + D-Glucose  (cytosol)
   Genes: WP_086662103.1 or WP_086666126.1 or WP_086666231.1 or WP_086666610.1 or WP_086666743.1 or WP_086667191.1

82. B-galactosidase (LACZpp), EC 3.2.1.23
   H2O + Lactose => D-Galactose + D-Glucose  (periplasm)
   Genes: WP_086666743.1

83. Methylmalonyl-CoA mutase (MMM2), EC 5.4.99.2
   Succinyl-CoA => (R)-Methylmalonyl-CoA  (cytosol)
   Genes: WP_086668627.1 or (WP_086660927.1 and WP_086660928.1)

84. Methylmalonyl-CoA epimerase (MME), EC 5.1.99.1
   (R)-Methylmalonyl-CoA <=> (S)-Methylmalonyl-CoA  (cytosol)
   Genes: WP_086663799.1 or WP_086665261.1

85. 2-Oxobutanoate formate lyase (OBTFL), EC 2.3.1.54
   2-Oxobutanoate + CoA => Formate + Propanoyl-CoA  (cytosol)
   Genes: WP_086664520.1 or (WP_086664520.1 and WP_086664521.1)

86. Phosphoglycolate phosphatase (PGLYCP), EC 3.1.3.18
   2-Phosphoglycolate + H2O => Glycolate + Phosphate  (cytosol)
   Genes: WP_086660719.1 or WP_086660823.1

87. Glycolate oxidase (GLYCTO2)
   Glycolate + Ubiquinone-8 => Glyoxylate + Ubiquinol-8  (cytosol)
   Genes: WP_086661334.1

88. Glycolate oxidase (GLYCTO3)
   Glycolate + Menaquinone 8 => Glyoxylate + Menaquinol 8  (cytosol)
   Genes: WP_086661334.1

89. Glycolate oxidase (GLYCTO4)
   2-Demethylmenaquinone 8 + Glycolate => 2-Demethylmenaquinol 8 + Glyoxylate  (cytosol)
   Genes: WP_086661334.1

90. Phosphomannomutase (PMANM), EC 5.4.2.8
   D-Mannose 1-phosphate <=> D-Mannose 6-phosphate  (cytosol)
   Genes: WP_086660931.1 or WP_086660989.1 or WP_086663912.1

91. Mannose 6-phosphate phosphatase (MN6PP)
   H2O + D-Mannose 6-phosphate => D-Mannose + Phosphate  (cytosol)
   Genes: WP_086662968.1

92. Hexokinase (D-mannose:ATP) (HEX4), EC 2.7.1.7
   ATP + D-Mannose => ADP + H+ + D-Mannose 6-phosphate  (cytosol)
   Genes: WP_086661330.1

93. L-rhamnose isomerase (RMI), EC 5.3.1.14
   L-Rhamnose <=> L-Rhamnulose  (cytosol)
   Genes: WP_086664095.1

94. Rhamnulokinase (RMK), EC 2.7.1.5
   ATP + L-Rhamnulose => ADP + H+ + L-Rhamnulose 1-phosphate  (cytosol)
   Genes: WP_086664093.1

95. Rhamnulose-1-phosphate aldolase (RMPA), EC 4.1.2.19
   L-Rhamnulose 1-phosphate <=> Dihydroxyacetone phosphate + L-Lactaldehyde  (cytosol)

96. Lactaldehyde dehydrogenase (LCADi), EC 1.2.1.22
   H2O + L-Lactaldehyde + NAD+ => 2 H+ + L-Lactate + NADH  (cytosol)
   Genes: WP_086660947.1 or WP_086662052.1 or WP_086665275.1 or WP_086666067.1 or WP_086667871.1

97. Lacaldehyde reductase (S-propane-1,2-diol forming) (LCARS), EC 1.1.1.77
   H+ + L-Lactaldehyde + NADH <=> (S)-Propane-1,2-diol + NAD+  (cytosol)
   Genes: WP_086662381.1

98. Sucrose hydrolyzing enzyme (SUCR), EC 3.2.1.48
   H2O + Sucrose => D-Fructose + D-Glucose  (cytosol)

99. UDPglucose 4-epimerase (UDPG4E), EC 5.1.3.2
   UDPglucose <=> UDPgalactose  (cytosol)
   Genes: WP_086663028.1 or WP_086663230.1 or WP_086665006.1 or WP_086665428.1 or WP_086666874.1 or WP_086667577.1 or WP_086669097.1

100. Uridine hydrolase (URIH), EC 3.2.2.3
   H2O + Uridine => D-Ribose + Uracil  (cytosol)
   Genes: WP_086660653.1 or WP_086665372.1

101. 3-methyl-2-oxopentanoate dehydrogenase (ferredoxin) (VOR3b)
   (S)-3-Methyl-2-oxopentanoate + CoA + Ferredoxin (oxidized form 4:2) <=> CO2 + H+ + 2-Methylbutanoyl-CoA + Ferredoxin (reduced form 4:2)  (cytosol)

102. Xylose isomerase (XYLI1), EC 5.3.1.5
   D-Xylose <=> D-Xylulose  (cytosol)
   Genes: WP_086662119.1

103. Xylulokinase (XYLK), EC 2.7.1.17
   ATP + D-Xylulose => ADP + H+ + D-Xylulose 5-phosphate  (cytosol)
   Genes: WP_086662066.1